Erythritol degradation in Allobosea lupini

Class: Carbohydrate metabolism. Proteins placed by automatic annotation (unreviewed entries).

Member: L-erythrulose-1-phosphate isomerase (EC 5.3.1.33). Genes: tpiA (SAMN04515666_101203, A0A1H7FZH3)
  L-erythrulose 1-phosphate = D-erythrulose 4-phosphate [RHEA:49588]
